# Cellular respiration > tricarboxylic acid cycle > succinyl-CoA ligase heterodimer > subunit beta

Organism: Elaeis guineensis
Source: MapMan bin assignment (PLAZA 5.0)

Genes assigned to this bin (2):
- p5.00_sc00071_p0069
- p5.00_sc00083_p0104

Identifier: 2.3.5.2
Parent bin: Cellular respiration > tricarboxylic acid cycle > succinyl-CoA ligase heterodimer
